Dimethylallyl diphosphate biosynthesis in Photobacterium lipolyticum

Class: Isoprenoid biosynthesis. Proteins placed by automatic annotation (unreviewed entries).

Sub-pathway: dimethylallyl diphosphate from (2E)-4-hydroxy-3-methylbutenyl diphosphate
Step 1 of 1: 4-hydroxy-3-methylbut-2-enyl diphosphate reductase (EC 1.17.7.4). Genes: ispH (C9I89_14415, A0A2T3MW89)
  isopentenyl diphosphate + 2 oxidized [2Fe-2S]-[ferredoxin] + H2O = (2E)-4-hydroxy-3-methylbut-2-enyl diphosphate + 2 reduced [2Fe-2S]-[ferredoxin] + 2 H(+) [RHEA:24488]
  dimethylallyl diphosphate + 2 oxidized [2Fe-2S]-[ferredoxin] + H2O = (2E)-4-hydroxy-3-methylbut-2-enyl diphosphate + 2 reduced [2Fe-2S]-[ferredoxin] + 2 H(+) [RHEA:24825]

Sub-pathway: dimethylallyl diphosphate from isopentenyl diphosphate
Step 1 of 1: isopentenyl-diphosphate Delta-isomerase (EC 5.3.3.2). Genes: idi (C9I89_18480, A0A2T3MTR3)
  isopentenyl diphosphate = dimethylallyl diphosphate [RHEA:23284]
